Organism: Leucobacter aridicollis. Proteins placed by automatic annotation (unreviewed entries).

Sub-pathway: 5-aminolevulinate from L-glutamyl-tRNA(Glu)
Step 1 of 2: glutamyl-tRNA reductase (EC 1.2.1.70). Genes: hemA (BJ960_000328, A0A852R1H9)
  (S)-4-amino-5-oxopentanoate + tRNA(Glu) + NADP(+) = L-glutamyl-tRNA(Glu) + NADPH + H(+) [RHEA:12344]
Step 2 of 2: glutamate-1-semialdehyde 2,1-aminomutase (EC 5.4.3.8). Genes: hemL (BJ960_000334, A0A852QW07)
  (S)-4-amino-5-oxopentanoate = 5-aminolevulinate [RHEA:14265]

Sub-pathway: coproporphyrinogen-III from 5-aminolevulinate
Step 1 of 4: porphobilinogen synthase (EC 4.2.1.24). Genes: BJ960_000333 (A0A852R9F4)
  2 5-aminolevulinate = porphobilinogen + 2 H2O + H(+) [RHEA:24064]
Step 3 of 4: uroporphyrinogen-III synthase (EC 4.2.1.75). Genes: BJ960_000332 (A0A852R4Y7), BJ960_002831 (A0A852RB34)
  hydroxymethylbilane = uroporphyrinogen III + H2O [RHEA:18965]
Step 4 of 4: uroporphyrinogen decarboxylase (EC 4.1.1.37). Genes: hemE (BJ960_000329, A0A852R8B3)
  uroporphyrinogen III + 4 H(+) = coproporphyrinogen III + 4 CO2 [RHEA:19865]

Pathway: protoporphyrin-IX biosynthesis (porphyrin-containing compound metabolism) in Leucobacter aridicollis.
